NANOS3: predicted functional interactions
Reactome functional interaction network. Organism: Homo sapiens.

NANOS3 has a predicted functional interaction (classifier score) with NANOS1 (0.94), PUM2 (0.93).